L-arginine degradation via AST pathway in Qipengyuania atrilutea

Class: Amino-acid degradation. Proteins placed by automatic annotation (unreviewed entries).

Sub-pathway: L-glutamate and succinate from L-arginine
Step 2 of 5: N-succinylarginine dihydrolase (EC 3.5.3.23). Genes: astB (HUV48_00985, A0A850GZF2)
  N(2)-succinyl-L-arginine + 2 H2O + 2 H(+) = N(2)-succinyl-L-ornithine + 2 NH4(+) + CO2 [RHEA:19533]
